Pathway: Naphthalene degradation - Yersinia rochesterensis
KEGG pathway ykr00626
Organism: Yersinia rochesterensis (Prokaryotes > Bacteria > Enterobacteria > Yersinia)
Genes are placed on KEGG's reference pathway by orthology. The organism may not use every step.
Class: Metabolism > Xenobiotics biodegradation and metabolism

Reactions:
* 1-Hydroxymethylnaphthalene => 1-Naphthaldehyde. 1-Hydroxymethylnaphthalene + NAD+ <=> 1-Naphthaldehyde + NADH + H+ (R06917, EC 1.1.1.1). Catalysed by S-(hydroxymethyl)glutathione dehydrogenase / alcohol dehydrogenase: CH54_1031; acetaldehyde dehydrogenase / alcohol dehydrogenase: CH54_551.
* (2-Naphthyl)methanol => 2-Naphthaldehyde. (2-Naphthyl)methanol + NAD+ <=> 2-Naphthaldehyde + NADH + H+ (R06927, EC 1.1.1.1). Catalysed by S-(hydroxymethyl)glutathione dehydrogenase / alcohol dehydrogenase: CH54_1031; acetaldehyde dehydrogenase / alcohol dehydrogenase: CH54_551.
